Pentose phosphate pathway in Bacterioplanoides SCSIO 12839

Genome GCF_024397975.1 (Gammaproteobacteria); 6 of 8 orthologous groups present.

- Zwf, Glucose-6-phosphate dehydrogenase (COG0364; EC 1.1.1.49): KFF03_RS11175 (WP_255857003.1, 486 aa)
  D-glucose 6-phosphate + NADP(+) = 6-phospho-D-glucono-1,5-lactone + NADPH + H(+)
- Pgl, 6-phosphogluconolactonase (COG0363; EC 3.1.1.31): KFF03_RS11170 (WP_255857002.1, 234 aa)
  6-phospho-D-glucono-1,5-lactone + H2O = 6-phospho-D-gluconate + H(+)
- Rpe, Ribulose-5-phosphate 3-epimerase (COG0036; EC 5.1.3.1): KFF03_RS13315 (WP_255857414.1, 241 aa)
  D-ribulose 5-phosphate = D-xylulose 5-phosphate
- RpiA, Ribose 5-phosphate isomerase A (COG0120; EC 5.3.1.6): KFF03_RS00655 (WP_255858364.1, 223 aa)
  aldehydo-D-ribose 5-phosphate = D-ribulose 5-phosphate
- TktA, Transketolase (COG0021; EC 2.2.1.1): KFF03_RS15740 (WP_255857870.1, 662 aa)
  D-sedoheptulose 7-phosphate + D-glyceraldehyde 3-phosphate = aldehydo-D-ribose 5-phosphate + D-xylulose 5-phosphate
- TalB, Transaldolase (COG0176; EC 2.2.1.2): KFF03_RS09295 (WP_255856617.1, 316 aa)
  D-sedoheptulose 7-phosphate + D-glyceraldehyde 3-phosphate = D-erythrose 4-phosphate + beta-D-fructose 6-phosphate
Not found in this genome: Gnd (COG0362), RpiB (COG0698)
